DNA replication in [Clostridium] saccharolyticum WM1

Class: Genetic information processing. Proteins placed by automatic annotation (unreviewed entries).

Member: ribonucleoside-diphosphate reductase (EC 1.17.4.1). Genes: Closa_1634 (D9RAF3), Closa_1635 (D9RAF4)
  a 2'-deoxyribonucleoside 5'-diphosphate + [thioredoxin]-disulfide + H2O = a ribonucleoside 5'-diphosphate + [thioredoxin]-dithiol [RHEA:23252]
